3',5'-cyclic AMP degradation in Bos indicus

Class: Purine metabolism. Proteins placed by automatic annotation (unreviewed entries).

Sub-pathway: AMP from 3',5'-cyclic AMP
Step 1 of 1: 3',5'-cyclic-AMP phosphodiesterase (EC 3.1.4.53). Genes: PDE4B (A0A6P5BP04), PDE4C (A0A6P5C1D8), PDE4A (A0A6P5C264), PDE8B (A0A6P5CD66), PDE4D (A0A6P5DJB7)
  3',5'-cyclic AMP + H2O = AMP + H(+) [RHEA:25277]

Not placed at a step:
Other members. Genes: PDE8A (A0A6P5DQ07)
